Lipid metabolism > phytosterol biosynthesis > plant sterol pathway > sterol C-24 methyltransferase
Avicennia marina, MapMan bin assignment (PLAZA 5.0)

Identifier: 5.5.1.1
Parent bin: Lipid metabolism > phytosterol biosynthesis > plant sterol pathway

Genes assigned to this bin (4):
- MSTRG.20568
- MSTRG.19972
- MSTRG.16933
- MSTRG.5464
